Photosynthesis > photophosphorylation > cyclic electron flow > PGR5-PGRL1 complex > component PGRL1
Aquilegia oxysepala, MapMan bin assignment (PLAZA 5.0)

Identifier: 1.1.6.1.2
Parent bin: Photosynthesis > photophosphorylation > cyclic electron flow > PGR5-PGRL1 complex

Genes assigned to this bin (1):
- Aqoxy7G00504
